Proteasomal Pup-dependent pathway in Amycolatopsis xylanica

Class: Protein degradation. Proteins placed by automatic annotation (unreviewed entries).

Other members. Genes: pup (SAMN05421504_105609, A0A1H3K0G5), prcB (SAMN05421504_105610, A0A1H3K0K0), pafA (SAMN05421504_105620, A0A1H3K1C9), prcA (SAMN05421504_105611, A0A1H3K2I8)
